Organism: Leptotrichia wadei. Proteins placed by automatic annotation (unreviewed entries).

Sub-pathway: L-seryl-tRNA(Sec) from L-serine and tRNA(Sec)
Step 1 of 1: serine--tRNA ligase (EC 6.1.1.11). Genes: serS (HMPREF3180_01041, A0A134AET9)
  tRNA(Sec) + L-serine + ATP = L-seryl-tRNA(Sec) + AMP + diphosphate + H(+) [RHEA:42580]
  tRNA(Ser) + L-serine + ATP = L-seryl-tRNA(Ser) + AMP + diphosphate + H(+) [RHEA:12292]

Pathway: selenocysteinyl-tRNA(Sec) biosynthesis (aminoacyl-trna biosynthesis) in Leptotrichia wadei.
